A KEGG organism pathway
Organism: Pteropus alecto (black flying fox) (Eukaryotes > Animals > Mammals > Chiroptera)
Projected from a reference pathway through KEGG orthologs, so not all of it need apply to this organism.

## Reaction sequence 1
(1) Propanoyl-CoA => (S)-Methylmalonyl-CoA. ATP + Propanoyl-CoA + HCO3- <=> ADP + Orthophosphate + (S)-Methylmalonyl-CoA (R01859, EC 6.4.1.3). Catalysed by propionyl-CoA carboxylase alpha subunit: PCCA (102878977); propionyl-CoA carboxylase beta subunit: PCCB (102883888).
(2) (S)-Methylmalonyl-CoA <=> (R)-Methylmalonyl-CoA. (R)-Methylmalonyl-CoA <=> (S)-Methylmalonyl-CoA (R02765, EC 5.1.99.1). Catalysed by methylmalonyl-CoA/ethylmalonyl-CoA epimerase: MCEE (102890862).
(3) (R)-Methylmalonyl-CoA <=> Succinyl-CoA (R00833, EC 5.4.99.2). Catalysed by methylmalonyl-CoA mutase: MMUT (102882196).

## Reaction sequence 2 (genes listed for only part of it)
(1) Propanoyl-CoA <=> Propenoyl-CoA. Electron-transferring flavoprotein + Propanoyl-CoA <=> Reduced electron-transferring flavoprotein + Propenoyl-CoA (R04432, EC 1.3.8.1). Catalysed by butyryl-CoA dehydrogenase: ACADS (102891595). Alternatively: Propanoyl-CoA + Oxygen <=> Propenoyl-CoA + Hydrogen peroxide (R12356, EC 1.3.3.6). Catalysed by acyl-CoA oxidase: ACOX3 (102892373), ACOX1 (102896015).
(2) Propenoyl-CoA <=> 3-Hydroxypropionyl-CoA. 3-Hydroxypropionyl-CoA <=> Propenoyl-CoA + H2O (R03045, EC 4.2.1.17). Catalysed by enoyl-CoA hydratase: ECHS1 (102884409); enoyl-CoA hydratase / 3-hydroxyacyl-CoA dehydrogenase / 3,2-trans-enoyl-CoA isomerase: EHHADH (102880064); enoyl-CoA hydratase / long-chain 3-hydroxyacyl-CoA dehydrogenase: HADHA (102889313).
(3) 3-Hydroxypropionyl-CoA => 3-Hydroxypropanoate. 3-Hydroxypropanoate + CoA <=> 3-Hydroxypropionyl-CoA + H2O (R03158, EC 3.1.2.4). Catalysed by 3-hydroxyisobutyryl-CoA hydrolase: HIBCH (102885205).
(4) 3-Hydroxypropanoate <=> 3-Oxopropanoate. Reaction R01608. No gene is listed for this step.
(5) 3-Oxopropanoate => Acetyl-CoA. 3-Oxopropanoate + CoA + NAD+ <=> Acetyl-CoA + CO2 + NADH + H+ (R00705, EC 1.2.1.18, 1.2.1.27). Catalysed by malonate-semialdehyde dehydrogenase (acetylating) / methylmalonate-semialdehyde dehydrogenase: ALDH6A1 (102886549). Alternatively: 3-Oxopropanoate + CoA + NADP+ <=> Acetyl-CoA + CO2 + NADPH + H+ (R00706, EC 1.2.1.18). Catalysed by malonate-semialdehyde dehydrogenase (acetylating) / methylmalonate-semialdehyde dehydrogenase: ALDH6A1.

## Further reactions
- Propanoyl-CoA <=> Propionyladenylate. Propionyladenylate + CoA <=> AMP + Propanoyl-CoA (R00926, EC 6.2.1.1, 6.2.1.17). Catalysed by acetyl-CoA synthetase: ACSS2 (102878259), ACSS1 (102879534); propionyl-CoA synthetase: ACSS3 (102878778).
- Propionyladenylate <=> Propanoate. ATP + Propanoate <=> Diphosphate + Propionyladenylate (R01354, EC 6.2.1.1, 6.2.1.17). Catalysed by acetyl-CoA synthetase: ACSS2, ACSS1; propionyl-CoA synthetase: ACSS3.
- Thiamin diphosphate + 2-Oxobutanoate => 2-(alpha-Hydroxypropyl)thiamine diphosphate. 2-Oxobutanoate + Thiamin diphosphate <=> 2-(alpha-Hydroxypropyl)thiamine diphosphate + CO2 (R10996, EC 1.2.4.4). Catalysed by 2-oxoisovalerate dehydrogenase E1 component subunit alpha: BCKDHA (102880923); 2-oxoisovalerate dehydrogenase E1 component subunit beta: BCKDHB (102897408).
- 2-(alpha-Hydroxypropyl)thiamine diphosphate + Enzyme N6-(lipoyl)lysine <=> Enzyme N6-(S-propyldihydrolipoyl)lysine + Thiamin diphosphate (R10997, EC 1.2.4.4). Catalysed by 2-oxoisovalerate dehydrogenase E1 component subunit alpha: BCKDHA; 2-oxoisovalerate dehydrogenase E1 component subunit beta: BCKDHB.
- Enzyme N6-(S-propyldihydrolipoyl)lysine => Enzyme N6-(dihydrolipoyl)lysine + Propanoyl-CoA. Propanoyl-CoA + Enzyme N6-(dihydrolipoyl)lysine <=> CoA + Enzyme N6-(S-propyldihydrolipoyl)lysine (R10998, EC 2.3.1.168). Catalysed by 2-oxoisovalerate dehydrogenase E2 component (dihydrolipoyl transacylase): DBT (102882243).
- Enzyme N6-(dihydrolipoyl)lysine => Enzyme N6-(lipoyl)lysine. Enzyme N6-(dihydrolipoyl)lysine + NAD+ <=> Enzyme N6-(lipoyl)lysine + NADH + H+ (R07618, EC 1.8.1.4). Catalysed by dihydrolipoyl dehydrogenase: DLD (102881871).
- beta-Alanine <=> 3-Oxopropanoate. beta-Alanine + 2-Oxoglutarate <=> 3-Oxopropanoate + L-Glutamate (R00908, EC 2.6.1.19). Catalysed by 4-aminobutyrate aminotransferase / (S)-3-amino-2-methylpropionate transaminase: ABAT (102898682).
- Acetyl-CoA => Malonyl-CoA. ATP + Acetyl-CoA + HCO3- <=> ADP + Orthophosphate + Malonyl-CoA (R00742, EC 6.4.1.2). Catalysed by acetyl-CoA carboxylase / biotin carboxylase 2: ACACB (102887451); acetyl-CoA carboxylase / biotin carboxylase 1: ACACA (102895052).
- Malonyl-CoA => Acetyl-CoA. Malonyl-CoA <=> Acetyl-CoA + CO2 (R00233, EC 4.1.1.9). Catalysed by malonyl-CoA decarboxylase: MLYCD (102896503).
- (S)-Methylmalonyl-CoA => Propanoyl-CoA. (S)-Methylmalonyl-CoA <=> Propanoyl-CoA + CO2 (R00923, EC 4.1.1.-). Catalysed by ethylmalonyl-CoA/methylmalonyl-CoA decarboxylase: ECHDC1 (102893310).
- (S)-Methylmalonate semialdehyde => Propanoyl-CoA. (S)-Methylmalonate semialdehyde + CoA + NAD+ <=> Propanoyl-CoA + CO2 + NADH + H+ (R00935, EC 1.2.1.27). Catalysed by malonate-semialdehyde dehydrogenase (acetylating) / methylmalonate-semialdehyde dehydrogenase: ALDH6A1.
- Succinate <=> Succinyl-CoA. GTP + Succinate + CoA <=> GDP + Orthophosphate + Succinyl-CoA (R00432, EC 6.2.1.4). Catalysed by succinyl-CoA synthetase alpha subunit: SUCLG1 (102896203); succinyl-CoA synthetase beta subunit: SUCLG2 (102884095), SUCLA2 (102891625).
- 2-Hydroxybutanoic acid <=> 2-Oxobutanoate. 2-Hydroxybutanoic acid + NAD+ <=> 2-Oxobutanoate + NADH + H+ (R01000, EC 1.1.1.27). Catalysed by L-lactate dehydrogenase: LDHB (102891052), LDHA (102887737), 102887989, LDHAL6B (102895089).

## Compounds on the reference map, across all species
Acetyl-CoA; Succinate; Thiamin diphosphate; Malonyl-CoA; Succinyl-CoA; beta-Alanine; Propanoyl-CoA; 2-Oxobutanoate; Glycerone phosphate; Propanoate; (S)-Lactate; 3-Oxopropanoate; (S)-Lactaldehyde; Propanal; Acrylic acid; Methylglyoxal; Propane-1,2-diol; (S)-Methylmalonyl-CoA; Propynoate; Lactoyl-CoA; Propenoyl-CoA; 3-Hydroxypropanoate; (R)-Methylmalonyl-CoA; Methylmalonate; 2-Methylcitrate; beta-Alanyl-CoA; Propanoyl phosphate; (Z)-But-2-ene-1,2,3-tricarboxylate; (2S,3R)-3-Hydroxybutane-1,2,3-tricarboxylate; Hydroxyacetone; 3-Hydroxypropionyl-CoA; Propane-1-ol; Propionyladenylate; 2-Hydroxybutanoic acid; 3-Oxopropionyl-CoA; (S)-Methylmalonate semialdehyde; Enzyme N6-(lipoyl)lysine; Enzyme N6-(dihydrolipoyl)lysine; 2-(alpha-Hydroxypropyl)thiamine diphosphate; Enzyme N6-(S-propyldihydrolipoyl)lysine; 2-Methyl-trans-aconitate

Name of this pathway: Propanoate metabolism - Pteropus alecto (black flying fox)
KEGG pathway pale00640
Class: Metabolism > Carbohydrate metabolism

## Modules complete in this genome
- Propanoyl-CoA metabolism, propanoyl-CoA => succinyl-CoA (M00741)

## Related pathways
- Glycolysis / Gluconeogenesis; Citrate cycle (TCA cycle); Glycine, serine and threonine metabolism; Cysteine and methionine metabolism; Valine, leucine and isoleucine degradation; beta-Alanine metabolism; Pyruvate metabolism; Pantothenate and CoA biosynthesis
